Pathway: Cyanoamino acid metabolism - Paramecium tetraurelia
KEGG pathway ptm00460
Organism: Paramecium tetraurelia (Eukaryotes > Protists > Alveolates > Ciliates)
Projected from a reference pathway through KEGG orthologs, so not all of it need apply to this organism.
Class: Metabolism > Metabolism of other amino acids

[Reactions]
- L-Asparagine => L-Aspartate. L-Asparagine + H2O <=> L-Aspartate + Ammonia (R00485, EC 3.5.1.1). Catalysed by L-asparaginase: GSPATT00032868001.
- Glycine <=> L-Serine. 5,10-Methylenetetrahydrofolate + Glycine + H2O <=> Tetrahydrofolate + L-Serine (R00945, EC 2.1.2.1). Catalysed by glycine hydroxymethyltransferase: GSPATT00030051001, GSPATT00031323001, GSPATT00036300001, GSPATT00037825001.
